L-histidine degradation into L-glutamate in Gluconacetobacter tumulisoli

Class: Amino-acid degradation. Proteins placed by automatic annotation (unreviewed entries).

Sub-pathway: N-formimidoyl-L-glutamate from L-histidine
Step 1 of 3: histidine ammonia-lyase (EC 4.3.1.3). Genes: hutH (HLH28_07840, A0A7W4PP58)
  L-histidine = trans-urocanate + NH4(+) [RHEA:21232]
Step 2 of 3: urocanate hydratase (EC 4.2.1.49). Genes: hutU (HLH28_05500, A0A7W4PLW3)
  4-imidazolone-5-propanoate = trans-urocanate + H2O [RHEA:13101]
Step 3 of 3: imidazolonepropionase (EC 3.5.2.7). Genes: hutI (HLH28_05510, A0A7W4PNM8)
  4-imidazolone-5-propanoate + H2O = N-formimidoyl-L-glutamate [RHEA:23660]
